Coenzyme A biosynthesis in Methanococcus maripaludis S2

Class: Cofactor biosynthesis. Proteins placed by automatic annotation (unreviewed entries).

Sub-pathway: CoA from (R)-pantothenate
Step 3 of 5: phosphopantothenoylcysteine decarboxylase (EC 4.1.1.36); phosphopantothenate--cysteine ligase (CTP) (EC 6.3.2.5). Genes: coaBC (MMP1606, Q6LWU8)
  N-[(R)-4-phosphopantothenoyl]-L-cysteine + H(+) = (R)-4'-phosphopantetheine + CO2 [RHEA:16793]
  (R)-4'-phosphopantothenate + L-cysteine + CTP = N-[(R)-4-phosphopantothenoyl]-L-cysteine + CMP + diphosphate + H(+) [RHEA:19397]
Step 4 of 5: pantetheine-phosphate adenylyltransferase (EC 2.7.7.3). Genes: coaD (MMP1093, Q6LY98)
  (R)-4'-phosphopantetheine + ATP + H(+) = 3'-dephospho-CoA + diphosphate [RHEA:19801]

Not placed at a step:
Member: 4-phosphopantoate--beta-alanine ligase (EC 6.3.2.36). Genes: MMP1306 (Q6LXP3)
  (R)-4-phosphopantoate + beta-alanine + ATP = (R)-4'-phosphopantothenate + AMP + diphosphate + H(+) [RHEA:27930]
Member: pantoate kinase (EC 2.7.1.169). Genes: MMP0398 (Q6M073)
  (R)-pantoate + ATP = (R)-4-phosphopantoate + ADP + H(+) [RHEA:28246]
Member: 2-dehydropantoate 2-reductase (EC 1.1.1.169). Genes: MMP0672 (Q6LZF7)
  (R)-pantoate + NAD(+) = 2-dehydropantoate + NADH + H(+) [RHEA:61292]
  (R)-pantoate + NADP(+) = 2-dehydropantoate + NADPH + H(+) [RHEA:16233]
